One subsystem of EMBL GEMs Nissabacter archeti 2134, a genome-scale metabolic model of Nissabacter archeti 2134: 143 reactions and 133 genes.
The model file names no subsystems; reactions are grouped by the subsystem or pathway that their identifiers have in BiGG, VMH, KEGG or MetaCyc, so a group may be only a fragment of its pathway.

1. 2-dehydro-D-gluconate reductase (NADH)
   H+ + Nicotinamide adenine dinucleotide - reduced + 2-Dehydro-D-gluconate → D-Gluconate + Nicotinamide adenine dinucleotide  (cytosol)
   Genes: WP_072927785.1

2. 5-dehydro-D-gluconate reductase, EC 1.1.1.69
   5-Dehydro-D-gluconate + H+ + Nicotinamide adenine dinucleotide phosphate - reduced ⇌ D-Gluconate + Nicotinamide adenine dinucleotide phosphate  (cytosol)
   Genes: WP_072928205.1

3. Gluconokinase, EC 2.7.1.12
   ATP + D-Gluconate → 6-Phospho-D-gluconate + ADP + H+  (cytosol)
   Genes: WP_072927545.1

4. 2-dehydro-D-gluconate reductase (NADPH), EC 1.1.1.215
   H+ + Nicotinamide adenine dinucleotide phosphate - reduced + 2-Dehydro-D-gluconate → D-Gluconate + Nicotinamide adenine dinucleotide phosphate  (cytosol)
   Genes: WP_072927785.1

5. Arabinose-5-phosphate isomerase, EC 5.3.1.13
   D-Ribulose 5-phosphate ⇌ D-Arabinose 5-phosphate  (cytosol)
   Genes: WP_072930274.1 or WP_072931715.1 or WP_079205168.1

6. Alpha-amylase
   1,4-alpha-D-glucan → Maltohexaose  (cytosol)
   Genes: WP_072930140.1

7. Amylomaltase (maltohexaose), EC 2.4.1.25
   Maltose + Maltohexaose → D-Glucose + Maltoheptaose  (cytosol)
   Genes: WP_072927503.1

8. Xylose isomerase, EC 5.3.1.5
   D-Glucose ⇌ D-Fructose  (cytosol)
   Genes: WP_072927722.1

9. Hexokinase (D-fructose:ATP), EC 2.7.1.4
   ATP + D-Fructose → ADP + D-Fructose 6-phosphate + H+  (cytosol)
   Genes: WP_072926919.1 or WP_072932245.1

10. D-fructose 6-phosphate phosphatase
   D-Fructose 6-phosphate + H2O → D-Fructose + Phosphate  (cytosol)
   Genes: WP_072927797.1

11. Mannitol-1-phosphate 5-dehydrogenase, EC 1.1.1.17
   D-Mannitol 1-phosphate + Nicotinamide adenine dinucleotide ⇌ D-Fructose 6-phosphate + H+ + Nicotinamide adenine dinucleotide - reduced  (cytosol)
   Genes: WP_072927741.1

12. Mannose-6-phosphate isomerase, EC 5.3.1.8
   D-Mannose 6-phosphate ⇌ D-Fructose 6-phosphate  (cytosol)
   Genes: WP_072927246.1 or WP_072932694.1 or WP_072933208.1

13. Sorbitol-6-phosphate dehydrogenase, EC 1.1.1.140
   Nicotinamide adenine dinucleotide + D-Sorbitol 6-phosphate ⇌ D-Fructose 6-phosphate + H+ + Nicotinamide adenine dinucleotide - reduced  (cytosol)
   Genes: WP_072927980.1

14. Maltodextrin glucosidase (maltoheptaose), EC 3.2.1.20
   H2O + Maltoheptaose → D-Glucose + Maltohexaose  (cytosol)
   Genes: WP_072925956.1 or WP_072926565.1 or WP_072931344.1

15. Maltodextrin glucosidase (maltohexaose), EC 3.2.1.20
   H2O + Maltohexaose → D-Glucose + Maltopentaose  (cytosol)
   Genes: WP_072925956.1 or WP_072926565.1 or WP_072931344.1

16. Amylomaltase (maltopentaose), EC 2.4.1.25
   Maltose + Maltopentaose → D-Glucose + Maltohexaose  (cytosol)
   Genes: WP_072927503.1

17. Maltodextrin phosphorylase (maltohexaose), EC 2.4.1.1
   Maltohexaose + Phosphate ⇌ D-Glucose 1-phosphate + Maltopentaose  (cytosol)
   Genes: WP_072927505.1

18. Maltodextrin phosphorylase (maltopentaose), EC 2.4.1.1
   Maltopentaose + Phosphate ⇌ D-Glucose 1-phosphate + Maltotetraose  (cytosol)
   Genes: WP_072927505.1

19. Maltodextrin phosphorylase (maltoheptaose), EC 2.4.1.1
   Maltoheptaose + Phosphate ⇌ D-Glucose 1-phosphate + Maltohexaose  (cytosol)
   Genes: WP_072927505.1

20. Phosphoglucomutase, EC 5.4.2.5
   D-Glucose 1-phosphate ⇌ D-Glucose 6-phosphate  (cytosol)
   Genes: WP_072926888.1 or WP_072929011.1

21. UDPglucose--hexose-1-phosphate uridylyltransferase, EC 2.7.7.12
   Alpha-D-Galactose 1-phosphate + UDPglucose ⇌ D-Glucose 1-phosphate + UDPgalactose  (cytosol)
   Genes: WP_072926178.1

22. UDPglucose 4-epimerase, EC 5.1.3.2
   UDPglucose ⇌ UDPgalactose  (cytosol)
   Genes: WP_072927157.1 or WP_072928440.1

23. Maltooligosyltrehalose synthase (maltohexaose)
   Maltohexaose → Maltotetraosyltrehalose  (cytosol)
   Genes: WP_072929244.1

24. Maltooligosyltrehalose trehalohydrolase (maltotetraosyltrehalose)
   H2O + Maltotetraosyltrehalose → Maltotetraose + Trehalose  (cytosol)
   Genes: WP_072929242.1

25. Amylomaltase (maltotetraose), EC 2.4.1.25
   Maltose + Maltotetraose → D-Glucose + Maltopentaose  (cytosol)
   Genes: WP_072927503.1

26. Maltodextrin glucosidase (maltopentaose), EC 3.2.1.74
   H2O + Maltopentaose → D-Glucose + Maltotetraose  (cytosol)
   Genes: WP_072925956.1 or WP_072926565.1 or WP_072931344.1

27. Maltodextrin glucosidase (maltotetraose)
   H2O + Maltotetraose → D-Glucose + Maltotriose  (cytosol)
   Genes: WP_072925956.1 or WP_072926565.1 or WP_072931344.1

28. Amylomaltase (maltotriose), EC 2.4.1.25
   Maltose + Maltotriose → D-Glucose + Maltotetraose  (cytosol)
   Genes: WP_072927503.1

29. Maltooligosyltrehalose synthase (maltotetraose)
   Maltotetraose → Maltosyltrehalose  (cytosol)
   Genes: WP_072929244.1

30. Maltooligosyltrehalose trehalohydrolase (maltosyltrehalose)
   H2O + Maltosyltrehalose → Maltose + Trehalose  (cytosol)
   Genes: WP_072929242.1

31. Maltose trehalose isomerase, EC 5.4.99.16
   Trehalose ⇌ Maltose  (cytosol)
   Genes: WP_072927486.1

32. Maltodextrin glucosidase (maltotriose), EC 3.2.1.20
   H2O + Maltotriose → D-Glucose + Maltose  (cytosol)
   Genes: WP_072925956.1 or WP_072926565.1 or WP_072931344.1

33. Maltooligosyltrehalose synthase (maltopentaose)
   Maltopentaose → Maltotriosyltrehalose  (cytosol)
   Genes: WP_072929244.1

34. Maltooligosyltrehalose trehalohydrolase (maltotriosyltrehalose)
   H2O + Maltotriosyltrehalose → Maltotriose + Trehalose  (cytosol)
   Genes: WP_072929242.1

35. Maltooligosyltrehalose synthase (maltoheptaose)
   Maltoheptaose → Maltopentaosyltrehalose  (cytosol)
   Genes: WP_072929244.1

36. Maltooligosyltrehalose trehalohydrolase (maltopentaosyltrehalose)
   H2O + Maltopentaosyltrehalose → Maltopentaose + Trehalose  (cytosol)
   Genes: WP_072929242.1

37. Alpha-amylase (periplasm)
   1,4-alpha-D-glucan → Maltohexaose  (periplasm)
   Genes: WP_072927786.1

38. Arbutin 6-phosphate glucohydrolase, EC 3.2.1.86
   Arbutin 6-phosphate + H2O → D-Glucose 6-phosphate + Hydroquinone  (cytosol)
   Genes: WP_072928194.1 or WP_072931816.1

39. N-acetylmuramate 6-phosphate hydrolase, EC 4.2.1.126
   N-acetylmuramate 6-phosphate + H2O → N-Acetyl-D-glucosamine 6-phosphate + D-Lactate  (cytosol)
   Genes: WP_072930202.1

40. N-acetylglucosamine-6-phosphate deacetylase, EC 3.5.1.25
   N-Acetyl-D-glucosamine 6-phosphate + H2O → Acetate + D-Glucosamine 6-phosphate  (cytosol)
   Genes: WP_072926298.1

41. Glucosamine-6-phosphate deaminase, EC 3.5.99.6
   D-Glucosamine 6-phosphate + H2O → D-Fructose 6-phosphate + Ammonium  (cytosol)
   Genes: WP_072926296.1

42. N-acetylmannosamine 6-phosphate epimerase, EC 5.1.3.9
   N-Acetyl-D-mannosamine 6-phosphate ⇌ N-Acetyl-D-glucosamine 6-phosphate  (cytosol)

43. Alcohol dehydrogenase (glycerol), EC 1.1.1.72
   D-Glyceraldehyde + H+ + Nicotinamide adenine dinucleotide - reduced ⇌ Glycerol + Nicotinamide adenine dinucleotide  (cytosol)
   Genes: WP_072925919.1 or WP_072928407.1 or WP_072932081.1

44. Glycerol dehydrogenase, EC 1.1.1.6
   Glycerol + Nicotinamide adenine dinucleotide → Dihydroxyacetone + H+ + Nicotinamide adenine dinucleotide - reduced  (cytosol)
   Genes: WP_072928360.1

45. Glycerol kinase, EC 2.7.1.30
   ATP + Glycerol → ADP + Glycerol 3-phosphate + H+  (cytosol)
   Genes: WP_072931587.1

46. Glycerol-3-phosphate dehydrogenase (NADP), EC 1.1.1.94
   Glycerol 3-phosphate + Nicotinamide adenine dinucleotide phosphate ⇌ Dihydroxyacetone phosphate + H+ + Nicotinamide adenine dinucleotide phosphate - reduced  (cytosol)
   Genes: WP_072931561.1

47. L-fuculose 1-phosphate aldolase, EC 4.1.2.17
   L-Fuculose 1-phosphate ⇌ Dihydroxyacetone phosphate + L-Lactaldehyde  (cytosol)
   Genes: WP_072925942.1

48. Rhamnulose-1-phosphate aldolase, EC 4.1.2.19
   L-Rhamnulose 1-phosphate ⇌ Dihydroxyacetone phosphate + L-Lactaldehyde  (cytosol)
   Genes: WP_072931101.1

49. Tagatose-bisphosphate aldolase, EC 4.1.2.40
   D-Tagatose 1,6-biphosphate ⇌ Dihydroxyacetone phosphate + Glyceraldehyde 3-phosphate  (cytosol)
   Genes: WP_072926361.1 and WP_072926369.1

50. 2-dehydro-3-deoxy-6-phosphogalactonate aldolase, EC 4.1.2.55
   2-Dehydro-3-deoxy-D-galactonate 6-phosphate ⇌ Glyceraldehyde 3-phosphate + Pyruvate  (cytosol)
   Genes: WP_072933761.1

51. Lactaldehyde dehydrogenase, EC 1.2.1.22
   H2O + L-Lactaldehyde + Nicotinamide adenine dinucleotide → 2 H+ + L-Lactate + Nicotinamide adenine dinucleotide - reduced  (cytosol)
   Genes: WP_072927322.1 or WP_072927730.1 or WP_072928397.1 or WP_072929569.1 or WP_072930799.1 or WP_072932081.1 or WP_072932237.1

52. Lacaldehyde reductase (S-propane-1,2-diol forming), EC 1.1.1.77
   H+ + L-Lactaldehyde + Nicotinamide adenine dinucleotide - reduced ⇌ (S)-Propane-1,2-diol + Nicotinamide adenine dinucleotide  (cytosol)
   Genes: WP_072932077.1

53. Glycerol-3-phosphatase, EC 3.1.3.21
   Glycerol 3-phosphate + H2O → Glycerol + Phosphate  (cytosol)
   Genes: WP_072927797.1 or WP_072930688.1

54. Alcohol dehydrogenase (butanol), EC 1.1.1, 1.1.1.-
   Nicotinamide adenine dinucleotide + Butanol ⇌ Butanal + H+ + Nicotinamide adenine dinucleotide - reduced  (cytosol)
   Genes: WP_072928407.1

55. Aldehyde dehydrogenase (butanal, NAD)
   Butanal + H2O + Nicotinamide adenine dinucleotide → Butyrate (n-C4:0) + 2 H+ + Nicotinamide adenine dinucleotide - reduced  (cytosol)
   Genes: WP_072928397.1 or WP_072929569.1

56. Aldehyde dehydrogenase (phenylacetaldehyde, NAD), EC 1.2.1.5
   H2O + Nicotinamide adenine dinucleotide + Phenylacetaldehyde ⇌ 2 H+ + Nicotinamide adenine dinucleotide - reduced + Phenylacetic acid  (cytosol)
   Genes: WP_072929569.1

57. Aldehyde dehydrogenase (propanal, NADP)
   H2O + Nicotinamide adenine dinucleotide phosphate + Propanal → 2 H+ + Nicotinamide adenine dinucleotide phosphate - reduced + Propionate (n-C3:0)  (cytosol)
   Genes: WP_072927730.1

58. Acetate-CoA ligase (ADP-forming), EC 6.2.1.13
   ATP + Coenzyme A + Propionate (n-C3:0) → ADP + Phosphate + Propanoyl-CoA  (cytosol)
   Genes: WP_072926942.1

59. Phosphate acetyltransferase, EC 2.3.1.8
   Phosphate + Propanoyl-CoA → Coenzyme A + Propanoyl phosphate  (cytosol)
   Genes: WP_072930562.1

60. Propionate kinase, EC 2.7.2.15
   ADP + Propanoyl phosphate ⇌ ATP + Propionate (n-C3:0)  (cytosol)

61. Allantoate amidohydrolase, EC 3.5.3.9
   Allantoate + 2 H+ + 2 H2O → CO2 + 2 Ammonium + (-)-Ureidoglycolate  (cytosol)
   Genes: WP_072926774.1

62. Altronate hydrolase, EC 4.2.1.7
   D-Altronate → 2-Dehydro-3-deoxy-D-gluconate + H2O  (cytosol)
   Genes: WP_072931793.1

63. 2-dehydro-3-deoxygluconokinase, EC 2.7.1.45
   2-Dehydro-3-deoxy-D-gluconate + ATP → 2-Dehydro-3-deoxy-D-gluconate 6-phosphate + ADP + H+  (cytosol)
   Genes: WP_072927652.1 or WP_072927782.1

64. L-fucose isomerase, EC 5.3.1.3
   D Arabinose ⇌ D-Ribulose  (cytosol)
   Genes: WP_072928998.1 or WP_072929349.1

65. L-arabinose isomerase, EC 5.3.1.4
   L-Arabinose ⇌ L-Ribulose  (cytosol)
   Genes: WP_072933549.1

66. L-ribulokinase (L-ribulose), EC 2.7.1.16
   ATP + L-Ribulose → ADP + H+ + L-Ribulose 5-phosphate  (cytosol)
   Genes: WP_072933551.1

67. L-ribulose-phosphate 4-epimerase, EC 5.1.3.4
   L-Ribulose 5-phosphate ⇌ D-Xylulose 5-phosphate  (cytosol)
   Genes: WP_072927891.1 or WP_072933021.1

68. Arginine deiminase, EC 3.5.3.6
   L-Arginine + H2O → L-Citrulline + Ammonium  (cytosol)
   Genes: WP_072928716.1

69. L-ascorbate 6-phosphate lactonase, EC 3.1.1.-
   L-ascorbate-6-phosphate + H2O → 3-keto-L-gulonate-6-phosphate + H+  (cytosol)
   Genes: WP_072927516.1

70. 3-keto-L-gulonate 6-phosphate decarboxylase, EC 4.1.1.85
   3-keto-L-gulonate-6-phosphate + H+ → CO2 + L-Xylulose 5-phosphate  (cytosol)
   Genes: WP_072927510.1

71. L-xylulose 5-phosphate 3-epimerase, EC 5.1.3.22
   L-Xylulose 5-phosphate → L-Ribulose 5-phosphate  (cytosol)
   Genes: WP_072927508.1 or WP_072927891.1

72. 6-phospho-beta-glucosidase
   H2O + 6pgg c → D-Glucose 6-phosphate + D-Glucose  (cytosol)
   Genes: WP_072928194.1

73. 3,5-cyclic-nucleotide phosphodiesterase
   H2O + Cyclic diguanosine monophosphate → H+ + 5-Phosphoguanylyl(3->5)guanosine  (cytosol)
   Genes: WP_001188930.1 or WP_072927175.1 or WP_072927903.1 or WP_072928113.1 or WP_072931470.1 or WP_079205342.1

74. Cytidine hydrolase, EC 3.2.2.8
   Cytidine + H2O → Cytosine + D-Ribose  (cytosol)
   Genes: WP_072926105.1

75. Ribokinase, EC 2.7.1.15
   ATP + D-Ribose → ADP + H+ + Alpha-D-Ribose 5-phosphate  (cytosol)
   Genes: WP_072927873.1 or WP_072933051.1

76. Phosphopentomutase, EC 5.4.2, 5.4.2.2, 5.4.2.7
   Alpha-D-Ribose 1-phosphate ⇌ Alpha-D-Ribose 5-phosphate  (cytosol)
   Genes: WP_072928644.1

77. Ribose 5-phosphate phosphatase
   H2O + Alpha-D-Ribose 5-phosphate → Phosphate + D-Ribose  (cytosol)
   Genes: WP_072927797.1

78. Diacetylchitobiose-6-phosphate hydrolase
   Diacetylchitobiose-6-phosphate + H2O → N-Acetyl-D-glucosamine + N-Acetyl-D-glucosamine 6-phosphate  (cytosol)

79. D(-)-tartrate dehydratase, EC 4.2.1.81
   D-tartrate → H2O + Oxaloacetate  (cytosol)
   Genes: WP_072928968.1

80. Fatty acid oxidation (Butanoyl-CoA )
   Butanoyl-CoA + Flavin adenine dinucleotide oxidized + H2O + Nicotinamide adenine dinucleotide → Acetoacetyl-CoA + Flavin adenine dinucleotide reduced + H+ + Nicotinamide adenine dinucleotide - reduced  (cytosol)
   Genes: WP_072926754.1 and WP_072931439.1

81. L-fucose isomerase, EC 5.3.1.3
   L-Fucose ⇌ L-fuculose  (cytosol)
   Genes: WP_072929349.1

82. L-fuculokinase, EC 2.7.1.51
   ATP + L-fuculose → ADP + L-Fuculose 1-phosphate + H+  (cytosol)

83. Beta-fructofuranosidase, EC 3.2.1.26
   H2O + Sucrose 6-phosphate → D-Fructose + D-Glucose 6-phosphate  (cytosol)
   Genes: WP_072932251.1

84. Formyl-CoA Transferase, EC 2.8.3.16
   Formyl-CoA + Oxalate ⇌ Formate + Oxalyl-CoA  (cytosol)
   Genes: WP_072928357.1

85. Fructose-1-phosphate kinase, EC 2.7.1.56
   ATP + D-Fructose 1-phosphate → ADP + D-Fructose 1,6-bisphosphate + H+  (cytosol)
   Genes: WP_072932885.1

86. Glycerol-2-phosphate phosphatase, EC 3.1.3.19
   Glycerol 2-phosphate + H2O → Glycerol + Phosphate  (cytosol)
   Genes: WP_072930226.1

87. Galactarate dehydratase, EC 4.2.1.42
   D-Galactarate → 5-Dehydro-4-deoxy-D-glucarate + H2O  (cytosol)
   Genes: WP_072932741.1

88. 5-dehydro-4-deoxyglucarate aldolase, EC 4.1.2.20
   5-Dehydro-4-deoxy-D-glucarate → 2-Hydroxy-3-oxopropanoate + Pyruvate  (cytosol)
   Genes: WP_072932739.1

89. Hydroxypyruvate isomerase, EC 5.3.1.22
   Hydroxypyruvate ⇌ 2-Hydroxy-3-oxopropanoate  (cytosol)
   Genes: WP_072933265.1

90. Tartronate semialdehyde reductase, EC 1.1.1.60
   2-Hydroxy-3-oxopropanoate + H+ + Nicotinamide adenine dinucleotide - reduced ⇌ (R)-Glycerate + Nicotinamide adenine dinucleotide  (cytosol)
   Genes: WP_072932736.1

91. L-galactonate oxidoreductase, EC 1.1.1.
   L-Galactonate + Nicotinamide adenine dinucleotide → H+ + Nicotinamide adenine dinucleotide - reduced + D-Tagaturonate  (cytosol)
   Genes: WP_079205356.1

92. Glucuronate isomerase (D-galacturonate), EC 5.3.1.12
   D-Galacturonate ⇌ D-Tagaturonate  (cytosol)
   Genes: WP_072931791.1

93. Tagaturonate reductase, EC 1.1.1.58
   D-Altronate + Nicotinamide adenine dinucleotide ⇌ H+ + Nicotinamide adenine dinucleotide - reduced + D-Tagaturonate  (cytosol)

94. Galactonate dehydratase, EC 4.2.1.6
   D-Galactonate → 2-Dehydro-3-deoxy-D-galactonate + H2O  (cytosol)
   Genes: WP_072926381.1 or WP_072933761.1

95. 2-dehydro-3-deoxygalactonokinase, EC 2.7.1.58
   2-Dehydro-3-deoxy-D-galactonate + ATP → 2-Dehydro-3-deoxy-D-galactonate 6-phosphate + ADP + H+  (cytosol)
   Genes: WP_072933763.1

96. Aldose-1-epimerase, EC 5.1.3.3
   Beta D-Galactose → D-Galactose  (periplasm)
   Genes: WP_072926181.1 or WP_072926189.1

97. A-galactosidase (melibiose), EC 3.2.1.22
   H2O + Melibiose → D-Galactose + D-Glucose  (cytosol)
   Genes: WP_072925956.1 or WP_072927773.1

98. Galactokinase, EC 2.7.1.6
   ATP + D-Galactose ⇌ ADP + Alpha-D-Galactose 1-phosphate + H+  (cytosol)
   Genes: WP_072926180.1

99. Glucarate dehydratase, EC 4.2.1.40
   D-Glucarate → 5-Dehydro-4-deoxy-D-glucarate + H2O  (cytosol)
   Genes: WP_079205320.1

100. Galactitol-1-phosphate dehydrogenase, EC 1.1.1.251, 1.1.1.
   Galactitol 1-phosphate + Nicotinamide adenine dinucleotide ⇌ H+ + Nicotinamide adenine dinucleotide - reduced + D-Tagatose 6-phosphate  (cytosol)
   Genes: WP_072926367.1 or WP_072926893.1

101. Phosphofructokinase, EC 2.7.1.56
   ATP + D-Tagatose 6-phosphate → ADP + H+ + D-Tagatose 1,6-biphosphate  (cytosol)
   Genes: WP_072931573.1 or WP_072932885.1

102. Glucuronate isomerase (D-glucuronate), EC 5.3.1.12
   D-Glucuronate ⇌ D-Fructuronate  (cytosol)
   Genes: WP_072931791.1

103. Mannonate oxidoreductase, EC 1.1.1.57
   D-Mannonate + Nicotinamide adenine dinucleotide ⇌ D-Fructuronate + H+ + Nicotinamide adenine dinucleotide - reduced  (cytosol)
   Genes: WP_072932892.1

104. Hydroxypyruvate reductase (NADH), EC 1.1.1.81
   H+ + Hydroxypyruvate + Nicotinamide adenine dinucleotide - reduced → (R)-Glycerate + Nicotinamide adenine dinucleotide  (cytosol)
   Genes: WP_072927785.1 or WP_072931111.1 or WP_072931168.1 or WP_072932327.1

105. Hydroxypyruvate reductase (NADPH), EC 1.1.1.81
   H+ + Hydroxypyruvate + Nicotinamide adenine dinucleotide phosphate - reduced → (R)-Glycerate + Nicotinamide adenine dinucleotide phosphate  (cytosol)
   Genes: WP_072927785.1 or WP_072931111.1

106. Ketoinositol reductase
   Myo-Inositol + Nicotinamide adenine dinucleotide phosphate ⇌ H+ + Nicotinamide adenine dinucleotide phosphate - reduced + 2-Inosose  (cytosol)
   Genes: WP_072929329.1 or WP_079205330.1

107. B-galactosidase, EC 3.2.1.23
   H2O + Lactose → D-Galactose + D-Glucose  (cytosol)
   Genes: WP_072927177.1 or WP_072932807.1

108. B-galactosidase, EC 3.2.1.23
   H2O + Lactose → D-Galactose + D-Glucose  (periplasm)
   Genes: WP_072927177.1

109. Lyxose isomerase, EC 5.3.1.-
   L-Lyxose → L-Xylulose  (cytosol)
   Genes: WP_072928408.1

110. L-xylulokinase, EC 2.7.1.53
   ATP + L-Xylulose → ADP + H+ + L-Xylulose 5-phosphate  (cytosol)
   Genes: WP_072933551.1

111. Malate decarboxylating oxidoreductase (decarboxylating), EC 1.1.1.83
   D-Malate + Nicotinamide adenine dinucleotide → CO2 + Nicotinamide adenine dinucleotide - reduced + Pyruvate  (cytosol)
   Genes: WP_072928220.1

112. 2-O-alpha-mannosyl-6-phosphate-D-glycerate hydrolase, EC 3.2.1.170
   H2O + 2(alpha-D-Mannosyl-6-phosphate)-D-glycerate → (R)-Glycerate + D-Mannose 6-phosphate  (cytosol)
   Genes: WP_072929725.1

113. Phosphomannomutase, EC 5.4.2.8
   D-Mannose 1-phosphate ⇌ D-Mannose 6-phosphate  (cytosol)
   Genes: WP_072928591.1

114. 2-methylcitrate dehydratase, EC 4.2.1.79
   2-Methylcitrate → Cis-2-Methylaconitate + H2O  (cytosol)

115. 2-methylisocitrate dehydratase, EC 4.2.1.99
   Cis-2-Methylaconitate + H2O ⇌ Methylisocitrate  (cytosol)
   Genes: WP_072928887.1 or WP_072930717.1

116. D-mannonate hydrolyase, EC 4.2.1.8
   D-Mannonate → 2-Dehydro-3-deoxy-D-gluconate + H2O  (cytosol)
   Genes: WP_072932891.1

117. 2-Oxobutanoate formate lyase, EC 2.3.1.54
   2-Oxobutanoate + Coenzyme A → Formate + Propanoyl-CoA  (cytosol)
   Genes: WP_072930169.1 or (WP_072925817.1 and WP_072925820.1) or (WP_072925817.1 and WP_072925820.1 and WP_072930169.1)

118. 2-oxopent-4-enoate hydratase, EC 4.2.1.80
   H2O + 2-Oxopent-4-enoate → 4-Hydroxy-2-oxopentanoate  (cytosol)

119. Phosphoglycolate phosphatase, EC 3.1.3.18
   2-Phosphoglycolate + H2O → Glycolate + Phosphate  (cytosol)
   Genes: WP_072927451.1 or WP_072930975.1

120. Phosphopentomutase 2 (deoxyribose), EC 5.4.2.7
   2-Deoxy-D-ribose 1-phosphate ⇌ 2-Deoxy-D-ribose 5-phosphate  (cytosol)
   Genes: WP_072928644.1

121. Deoxyribose-phosphate aldolase, EC 4.1.2.4
   2-Deoxy-D-ribose 5-phosphate → Acetaldehyde + Glyceraldehyde 3-phosphate  (cytosol)
   Genes: WP_072929062.1

122. Aldehyde dehydrogenase (acetaldehyde, NAD), EC 1.2.1.5
   Acetaldehyde + H2O + Nicotinamide adenine dinucleotide → Acetate + 2 H+ + Nicotinamide adenine dinucleotide - reduced  (cytosol)
   Genes: WP_072927730.1 or WP_072928397.1 or WP_072929569.1 or WP_072932237.1

123. Aldehyde dehydrogenase (acetaldehyde, NADP), EC 1.2.1.5
   Acetaldehyde + H2O + Nicotinamide adenine dinucleotide phosphate → Acetate + 2 H+ + Nicotinamide adenine dinucleotide phosphate - reduced  (cytosol)
   Genes: WP_072927730.1

124. Ribose 5-phosphate phosphatase
   H2O + Alpha-D-Ribose 5-phosphate → Phosphate + D-Ribose  (periplasm)

125. L-rhamnose isomerase, EC 5.3.1.14
   L-Rhamnose ⇌ L-Rhamnulose  (cytosol)
   Genes: WP_072928408.1

126. Rhamnulokinase, EC 2.7.1.5
   ATP + L-Rhamnulose → ADP + H+ + L-Rhamnulose 1-phosphate  (cytosol)
   Genes: WP_072928409.1

127. Sucrose hydrolyzing enzyme, EC 3.2.1.48
   H2O + Sucrose → D-Fructose + D-Glucose  (cytosol)
   Genes: WP_072931344.1 or WP_072932251.1

128. Trehalose-6-phosphate hydrolase, EC 3.2.1.93
   H2O + Alpha,alpha'-Trehalose 6-phosphate → D-Glucose 6-phosphate + D-Glucose  (cytosol)
   Genes: WP_072927158.1 or WP_072931344.1

129. Alpha,alpha-trehalase (periplasm), EC 3.2.1.28
   H2O + Trehalose → 2 D-Glucose  (periplasm)
   Genes: WP_072932221.1

130. UDP-N-acetyl-D-galactosamine pyrophosphohydrolase (periplasm), EC 3.6.1.45
   H2O + UDP-N-acetyl-D-galactosamine → N-Acetyl-D-galactosamine 1-phosphate + 2 H+ + UMP  (periplasm)
   Genes: WP_072926437.1

131. N-acetyl-D-galactosamine 1-phosphatase (periplasm), EC 3.1.3.10
   N-Acetyl-D-galactosamine 1-phosphate + H2O → N-Acetyl-D-galactosamine + Phosphate  (periplasm)

132. UDP-N-acetyl-D-glucosamine pyrophosphohydrolase (periplasm), EC 3.6.1.45
   H2O + UDP-N-acetyl-D-glucosamine → N-Acetyl-D-glucosamine 1-phosphate + 2 H+ + UMP  (periplasm)
   Genes: WP_072926437.1

133. UDPgalactose pyrophosphohydrolase, EC 3.6.1.45
   H2O + UDPgalactose → Alpha-D-Galactose 1-phosphate + 2 H+ + UMP  (periplasm)
   Genes: WP_072926437.1

134. D-galactose 1-phosphatase, EC 3.1.3.94
   Alpha-D-Galactose 1-phosphate + H2O → D-Galactose + Phosphate  (periplasm)
   Genes: WP_072926640.1

135. UDPglucose pyrophosphohydrolase, EC 3.6.1.9
   H2O + UDPglucose → D-Glucose 1-phosphate + 2 H+ + UMP  (periplasm)
   Genes: WP_072926437.1

136. UDP-D-glucuronate pyrophosphohydrolase (periplasm)
   H2O + UDP-D-glucuronate → D-Glucuronate 1-phosphate + 2 H+ + UMP  (periplasm)
   Genes: WP_072926437.1

137. Uridine hydrolase, EC 3.2.2.3
   H2O + Uridine → D-Ribose + Uracil  (cytosol)
   Genes: WP_072926105.1

138. Xylose isomerase, EC 5.3.1.5
   D-Xylose ⇌ D-Xylulose  (cytosol)
   Genes: WP_072927722.1

139. Xylulokinase, EC 2.7.1.17
   ATP + D-Xylulose → ADP + H+ + D-Xylulose 5-phosphate  (cytosol)
   Genes: WP_072927723.1 or WP_072933551.1

140. Gamma-glutamyl-gamma aminobutyric acid dehydrogenase, EC 1.2.1.-
   Gamma-glutamyl-gamma-butyraldehyde + H2O + Nicotinamide adenine dinucleotide phosphate ⇌ Gamma-glutamyl-gamma aminobutyric acid + 2 H+ + Nicotinamide adenine dinucleotide phosphate - reduced  (cytosol)
   Genes: WP_072932237.1

141. Gamma-glutamyl-gamma-aminobutyric acid hydrolase, EC 3.5.1.94
   Gamma-glutamyl-gamma aminobutyric acid + H2O → 4-Aminobutanoate + L-Glutamate  (cytosol)
   Genes: WP_072932850.1

142. Gamma glutamyl putrescine synthase, EC 6.3.1.11
   ATP + L-Glutamate + Putrescine → ADP + Gamma-glutamyl-putrescine + H+ + Phosphate  (cytosol)
   Genes: WP_072932848.1

143. Gamma glutamyl putrescine oxidase
   Gamma-glutamyl-putrescine + H2O + O2 → Gamma-glutamyl-gamma-butyraldehyde + Hydrogen peroxide + Ammonium  (cytosol)
   Genes: WP_072932855.1

Subsystem: Alternate Carbon Metabolism